Pathway: One carbon pool by folate - Spathaspora passalidarum
KEGG pathway spaa00670
Organism: Spathaspora passalidarum (Eukaryotes > Fungi > Ascomycetes > Pichiomycetes)
Genes are placed on KEGG's reference pathway by orthology. The organism may not use every step.
Class: Metabolism > Metabolism of cofactors and vitamins

## C1-unit interconversion, eukaryotes (module M00141, complete in this genome)
Step 1: Tetrahydrofolate <=> 5,10-Methylenetetrahydrofolate. 5,10-Methylenetetrahydrofolate + Glycine + H2O <=> Tetrahydrofolate + L-Serine (R00945, EC 2.1.2.1). Catalysed by glycine hydroxymethyltransferase: SPAPADRAFT_63436, SPAPADRAFT_63507.
Step 2: 5,10-Methylenetetrahydrofolate <=> 5,10-Methenyltetrahydrofolate. 5,10-Methylenetetrahydrofolate + NADP+ <=> 5,10-Methenyltetrahydrofolate + NADPH (R01220, EC 1.5.1.5). Catalysed by methylenetetrahydrofolate dehydrogenase (NADP+) / methenyltetrahydrofolate cyclohydrolase / formyltetrahydrofolate synthetase: SPAPADRAFT_49629, ADE3 (SPAPADRAFT_134523). Alternatively: 5,10-Methylenetetrahydrofolate + NAD+ <=> 5,10-Methenyltetrahydrofolate + NADH (R01218, EC 1.5.1.15). Catalysed by methylenetetrahydrofolate dehydrogenase (NAD+): SPAPADRAFT_58844.
Step 3: 5,10-Methenyltetrahydrofolate <=> 10-Formyltetrahydrofolate. 5,10-Methenyltetrahydrofolate + H2O <=> 10-Formyltetrahydrofolate + H+ (R01655, EC 3.5.4.9). Catalysed by methylenetetrahydrofolate dehydrogenase (NADP+) / methenyltetrahydrofolate cyclohydrolase / formyltetrahydrofolate synthetase: SPAPADRAFT_49629, ADE3.
Step 4: 10-Formyltetrahydrofolate <=> Tetrahydrofolate. Tetrahydrofolate + Formate + ATP <=> ADP + Orthophosphate + 10-Formyltetrahydrofolate (R00943, EC 6.3.4.3). Catalysed by methylenetetrahydrofolate dehydrogenase (NADP+) / methenyltetrahydrofolate cyclohydrolase / formyltetrahydrofolate synthetase: SPAPADRAFT_49629, ADE3.

## Further reactions
Tetrahydrofolate <=> 5,10-Methylenetetrahydrofolate. [Protein]-S8-aminomethyldihydrolipoyllysine + Tetrahydrofolate <=> Dihydrolipoylprotein + 5,10-Methylenetetrahydrofolate + Ammonia (R04125, EC 2.1.2.10). Catalysed by glycine cleavage system T protein (aminomethyltransferase): SPAPADRAFT_63281.
5,10-Methylenetetrahydrofolate => 5-Methyltetrahydrofolate. 5-Methyltetrahydrofolate + NADP+ <=> 5,10-Methylenetetrahydrofolate + NADPH + H+ (R01224, EC 1.5.1.53). Catalysed by methylenetetrahydrofolate reductase (NADPH): SPAPADRAFT_51518, SPAPADRAFT_137530.
5,10-Methylenetetrahydrofolate <=> Dihydrofolate. dUMP + 5,10-Methylenetetrahydrofolate <=> Dihydrofolate + dTMP (R02101, EC 2.1.1.45). Catalysed by thymidylate synthase: SPAPADRAFT_60649.
Dihydrofolate <=> Tetrahydrofolate. Tetrahydrofolate + NAD+ <=> Dihydrofolate + NADH + H+ (R00936, EC 1.5.1.3). Catalysed by dihydrofolate reductase: SPAPADRAFT_63474.
Dihydrofolate <=> Tetrahydrofolate. Tetrahydrofolate + NADP+ <=> Dihydrofolate + NADPH + H+ (R00939, EC 1.5.1.3). Catalysed by dihydrofolate reductase: SPAPADRAFT_63474.
5,10-Methenyltetrahydrofolate => Folinic acid. Folinic acid <=> 5,10-Methenyltetrahydrofolate + H2O (R02300, EC 2.1.2.10). Catalysed by glycine cleavage system T protein (aminomethyltransferase): SPAPADRAFT_63281.
Folinic acid => 5,10-Methenyltetrahydrofolate. ATP + Folinic acid + H+ <=> ADP + Orthophosphate + 5,10-Methenyltetrahydrofolate (R02301, EC 6.3.3.2). Catalysed by 5-formyltetrahydrofolate cyclo-ligase: SPAPADRAFT_57905.
5,10-Methenyltetrahydrofolate => Tetrahydrofolate. 5'-Phosphoribosylglycinamide + 5,10-Methenyltetrahydrofolate + H2O <=> 5'-Phosphoribosyl-N-formylglycinamide + Tetrahydrofolate (R04326, EC 2.1.2.2). Catalysed by phosphoribosylglycinamide formyltransferase: SPAPADRAFT_137588.
10-Formyltetrahydrofolate => Tetrahydrofolate. L-Methionyl-tRNA + 10-Formyltetrahydrofolate <=> Tetrahydrofolate + N-Formylmethionyl-tRNA (R03940, EC 2.1.2.9). Catalysed by methionyl-tRNA formyltransferase: SPAPADRAFT_58802.
10-Formyltetrahydrofolate <=> Tetrahydrofolate. 10-Formyltetrahydrofolate + 5'-Phosphoribosylglycinamide <=> Tetrahydrofolate + 5'-Phosphoribosyl-N-formylglycinamide (R04325, EC 2.1.2.2). Catalysed by phosphoribosylglycinamide formyltransferase: SPAPADRAFT_137588.
10-Formyltetrahydrofolate <=> Tetrahydrofolate. 10-Formyltetrahydrofolate + 1-(5'-Phosphoribosyl)-5-amino-4-imidazolecarboxamide <=> Tetrahydrofolate + 1-(5'-Phosphoribosyl)-5-formamido-4-imidazolecarboxamide (R04560, EC 2.1.2.3). Catalysed by phosphoribosylaminoimidazolecarboxamide formyltransferase / IMP cyclohydrolase: SPAPADRAFT_59683.
Folate => Tetrahydrofolate. Tetrahydrofolate + 2 NAD+ <=> Folate + 2 NADH + 2 H+ (R00937, EC 1.5.1.3). Catalysed by dihydrofolate reductase: SPAPADRAFT_63474.
Folate => Tetrahydrofolate. Tetrahydrofolate + 2 NADP+ <=> Folate + 2 NADPH + 2 H+ (R00940, EC 1.5.1.3). Catalysed by dihydrofolate reductase: SPAPADRAFT_63474.
Folate <=> Dihydrofolate. Dihydrofolate + NAD+ <=> Folate + NADH + H+ (R02235, EC 1.5.1.3). Catalysed by dihydrofolate reductase: SPAPADRAFT_63474.
Folate <=> Dihydrofolate. Dihydrofolate + NADP+ <=> Folate + NADPH + H+ (R02236, EC 1.5.1.3). Catalysed by dihydrofolate reductase: SPAPADRAFT_63474.

## Compounds on the reference map, across all species
ATP; S-Adenosyl-L-methionine; S-Adenosyl-L-homocysteine; Glycine; L-Serine; L-Methionine; L-Cysteine; Tetrahydrofolate; Choline; 5,10-Methylenetetrahydrofolate; L-Homocysteine; Adenosine; Sarcosine; 10-Formyltetrahydrofolate; dTMP; dUMP; Dihydrofolate; 5-Methyltetrahydrofolate; 5,10-Methenyltetrahydrofolate; Folate; Betaine aldehyde; 5-Formiminotetrahydrofolate; Betaine; N,N-Dimethylglycine; L-Cystathionine; Folinic acid

## Modules complete in this genome
C1-unit interconversion, eukaryotes (M00141)
Cysteine biosynthesis, homocysteine + serine => cysteine (M00338)
Glycine cleavage system (M00621)

## Related pathways
Glycine, serine and threonine metabolism; Cysteine and methionine metabolism; Folate biosynthesis
